Target: B7SCI8
Organism: Rattus norvegicus (translated from human by orthology)
Evidence: text mining, prediction, high-throughput screens or automatic expansion of pathway diagrams; not curated as such by hand
Identifier: B7SCI8

Text-mined or predicted regulation:
1. Igf1r (Insulin-like growth factor 1 receptor) acts on B7SCI8 [NetworKIN; PMID 17570479]
2. Insr acts on B7SCI8 [NetworKIN; PMID 17570479]
3. Prkacb acts on B7SCI8 [NetworKIN; PMID 17570479]
4. Prkg1 acts on B7SCI8 [NetworKIN; PMID 17570479]
5. Signalling regulators without a cited paper, each acts on B7SCI8: A0A8I6GFD2 [NCI-PID]
6. A0A8I5ZY95 induces transcription of B7SCI8 [GEREDB; PMID 16484593, 9416832]
7. Zbtb16 induces transcription of B7SCI8 [ExTRI; PMID 17664282, 22385656]
8. A0A8I6AM30 induces transcription of B7SCI8 [ExTRI; PMID 24180487]
9. Ikzf1 induces transcription of B7SCI8 [GEREDB; PMID 15032574]
10. Mlxip induces transcription of B7SCI8 [ExTRI; PMID 21076613]
11. Myc (Myc proto-oncogene protein) induces transcription of B7SCI8 [GEREDB; PMID 17637497]
12. Spi1 induces transcription of B7SCI8 [GEREDB, PAZAR, DoRothEA confidence D; PMID 15032574]
13. Tp53 (Cellular tumor antigen p53) induces transcription of B7SCI8 [GEREDB; PMID 19958353]
14. Wt1 induces transcription of B7SCI8 [ExTRI; PMID 18424770]
15. Transcription factors without a cited paper, each regulates transcription of B7SCI8: A0A8I5ZMQ8, E2f4, Egr1, Esr1, Fos, Gata3, Prdm14, Tal1, Tfap2c [PAZAR, DoRothEA confidence D]; Ets1 [RegNetwork, TRED, DoRothEA confidence D]; Foxa1 [JASPAR, PAZAR, DoRothEA confidence C]; Nr4a1 [ReMap, DoRothEA confidence D]